Organism: Streptomyces netropsis. Proteins placed by automatic annotation (unreviewed entries).

Sub-pathway: glycine from L-serine
Step 1 of 1: glycine hydroxymethyltransferase (EC 2.1.2.1). Genes: glyA (FHS38_001656, A0A7W7L8Q6), glyA (FHS38_001777, A0A7W7L9W2)
  (6R)-5,10-methylene-5,6,7,8-tetrahydrofolate + glycine + H2O = (6S)-5,6,7,8-tetrahydrofolate + L-serine [RHEA:15481]

Pathway: glycine biosynthesis (amino-acid biosynthesis) in Streptomyces netropsis.
